Cobalamine/B12 biosynthesis in Salinisphaera LB1

Genome GCF_003177035.1 (Gammaproteobacteria); 9 of 24 orthologous groups present.

- CysG, Uroporphyrinogen-III C-methyltransferase (COG0007; EC 2.1.1.107): SALB1_RS16170 (WP_109994778.1, 474 aa)
  uroporphyrinogen III + 2 S-adenosyl-L-methionine = precorrin-2 + 2 S-adenosyl-L-homocysteine + H(+)
- BtuR, ATP:corrinoid adenosyltransferase (COG2109; EC 2.5.1.17): SALB1_RS06040 (WP_109993047.1, 202 aa)
  (1) 2 cob(II)alamin + reduced [electron-transfer flavoprotein] + 2 ATP = 2 adenosylcob(III)alamin + 2 triphosphate + oxidized [electron-transfer flavoprotein] + 3 H(+). (2) 2 cob(II)yrinate a,c diamide + reduced [electron-transfer flavoprotein] + 2 ATP = 2 adenosylcob(III)yrinate a,c-diamide + 2 triphosphate + oxidized [electron-transfer flavoprotein] + 3 H(+)
- CobQ, Cobyric acid synthase (COG1492; EC 6.3.5.10): SALB1_RS06035 (WP_255414512.1, 477 aa)
  adenosylcob(III)yrinate a,c-diamide + 4 L-glutamine + 4 ATP + 4 H2O = adenosylcob(III)yrate + 4 L-glutamate + 4 ADP + 4 phosphate + 4 H(+)
- CbiB, Cobalamin biosynthesis protein CobD/CbiB (COG1270; EC 6.3.1.10): SALB1_RS05990 (WP_199678709.1, 307 aa)
  (1) (R)-1-aminopropan-2-yl phosphate + adenosylcob(III)yrate + ATP = adenosylcob(III)inamide phosphate + ADP + phosphate + H(+). (2) (R)-1-aminopropan-2-ol + adenosylcob(III)yrate + ATP = adenosylcob(III)inamide + ADP + phosphate + H(+)
- CobY, GTP:adenosylcobinamide-phosphate guanylyltransferase (COG2266; EC 2.7.7.62): SALB1_RS11380 (WP_158590715.1, 268 aa)
  adenosylcob(III)inamide phosphate + GTP + H(+) = adenosylcob(III)inamide-GDP + diphosphate
- CobU, Adenosyl cobinamide kinase/adenosyl cobinamide phosphate guanylyltransferase (COG2087; EC 2.7.7.62;EC 2.7.1.156): SALB1_RS06020 (WP_255414510.1, 179 aa)
  adenosylcob(III)inamide phosphate + GTP + H(+) = adenosylcob(III)inamide-GDP + diphosphate; (1) adenosylcob(III)inamide + GTP = adenosylcob(III)inamide phosphate + GDP + H(+). (2) adenosylcob(III)inamide + ATP = adenosylcob(III)inamide phosphate + ADP + H(+)
- CobS, Cobalamin synthase CobS (adenosylcobinamide-GDP ribazoletransferase) (COG0368; EC 2.7.8.26): SALB1_RS05995 (WP_109993039.1, 256 aa)
  (1) alpha-ribazole + adenosylcob(III)inamide-GDP = adenosylcob(III)alamin + GMP + H(+). (2) alpha-ribazole 5'-phosphate + adenosylcob(III)inamide-GDP = adenosylcob(III)alamin 5'-phosphate + GMP + H(+)
- SirB, Sirohydrochlorin ferrochelatase (COG2138; EC 4.99.1.3): SALB1_RS04200 (WP_109992715.1, 130 aa)
  (1) Co-sirohydrochlorin + 2 H(+) = sirohydrochlorin + Co(2+). (2) Co-precorrin-2 + 3 H(+) = precorrin-2 + Co(2+)
- CobT, NaMN:DMB phosphoribosyltransferase (COG2038; EC 2.4.2.21): SALB1_RS06005 (WP_109993041.1, 353 aa)
  5,6-dimethylbenzimidazole + nicotinate beta-D-ribonucleotide = alpha-ribazole 5'-phosphate + nicotinate + H(+)
Not found in this genome: CobF (COG2243), CobJ (COG1010), CobM (COG2875), CobK (COG2099), CobL (COG2241), CobL (COG2242), CobH (COG2082), CobB (COG1797), CobN (COG1429), CobT2 (COG4547), PduO (COG2096), CbiK (COG4822), CbiG (COG2073), CbiD (COG1903), CbiZ (COG1865)
